Nitrogen metabolism in Thermothielavioides terrestris NRRL 8126

Class: Energy metabolism. Proteins placed by automatic annotation (unreviewed entries).

Member: glutamate synthase (NADH) (EC 1.4.1.14). Genes: THITE_2124366 (G2RFR7)
  2 L-glutamate + NAD(+) = L-glutamine + 2-oxoglutarate + NADH + H(+) [RHEA:13753]
